MapMan bin: RNA biosynthesis > DNA-dependent RNA polymerase complexes > RNA polymerase I complex > subunit NRPA1
Species: Lotus japonicus
Database: MapMan bin assignment (MapMan store resource 543)
Identifier: 15.1.1.1
Parent bin: RNA biosynthesis > DNA-dependent RNA polymerase complexes > RNA polymerase I complex

Genes assigned to this bin (1):
- lotjagi5g1v0147900
